# N-Glycan biosynthesis - Arvicanthis niloticus (African grass rat)
KEGG pathway anu00510
Organism: Arvicanthis niloticus (African grass rat) (Eukaryotes > Animals > Mammals > Rodents)
The steps and any description are KEGG's general ones. This genome's genes are matched to them by orthology.
Class: Metabolism > Glycan biosynthesis and metabolism

N-glycan precursor biosynthesis (module M00055, complete in this genome)
(1) Dolichyl phosphate => N-Acetyl-D-glucosaminyldiphosphodolichol. UDP-N-acetyl-alpha-D-glucosamine + Dolichyl phosphate <=> UMP + N-Acetyl-D-glucosaminyldiphosphodolichol (R05969, EC 2.7.8.15). Catalysed by UDP-N-acetylglucosamine--dolichyl-phosphate N-acetylglucosaminephosphotransferase: Dpagt1 (117699122), Dpagt1 (143439084).
(2) N-Acetyl-D-glucosaminyldiphosphodolichol => N,N'-Chitobiosyldiphosphodolichol. UDP-N-acetyl-D-glucosamine + N-Acetyl-D-glucosaminyldiphosphodolichol <=> UDP + N,N'-Chitobiosyldiphosphodolichol (R05970, EC 2.4.1.141). Catalysed by beta-1,4-N-acetylglucosaminyltransferase: Alg13 (117694666), 117706680; beta-1,4-N-acetylglucosaminyltransferase: Alg14 (117706654).
(3) N,N'-Chitobiosyldiphosphodolichol => (GlcNAc)2 (Man)1 (PP-Dol)1. GDP-D-mannose + N,N'-Chitobiosyldiphosphodolichol <=> GDP + G00003 (R05972, EC 2.4.1.142). Catalysed by beta-1,4-mannosyltransferase: Alg1 (117710617).
(4) (GlcNAc)2 (Man)1 (PP-Dol)1 => (GlcNAc)2 (Man)2 (PP-Dol)1. GDP-D-mannose + G00003 <=> GDP + G00004 (R05973, EC 2.4.1.132). Catalysed by alpha-1,3/alpha-1,6-mannosyltransferase: Alg2 (117709283).
(5) (GlcNAc)2 (Man)2 (PP-Dol)1 => (GlcNAc)2 (Man)3 (PP-Dol)1. GDP-D-mannose + G00004 <=> GDP + G00005 (R06238, EC 2.4.1.257). Catalysed by alpha-1,3/alpha-1,6-mannosyltransferase: Alg2.
(6) (GlcNAc)2 (Man)3 (PP-Dol)1 => (GlcNAc)2 (Man)4 (PP-Dol)1. G00005 + GDP-D-mannose <=> G10526 + GDP (R06127, EC 2.4.1.131). Catalysed by alpha-1,2-mannosyltransferase: Alg11 (117721717).
(7) (GlcNAc)2 (Man)4 (PP-Dol)1 => (GlcNAc)2 (Man)5 (PP-Dol)1. G10526 + GDP-D-mannose <=> G00006 + GDP (R06128, EC 2.4.1.131). Catalysed by alpha-1,2-mannosyltransferase: Alg11.
(8) (GlcNAc)2 (Man)5 (PP-Dol)1 => (GlcNAc)2 (Man)6 (PP-Dol)1. Dolichyl phosphate D-mannose + G00006 <=> Dolichyl phosphate + G10595 (R06258, EC 2.4.1.258). Catalysed by alpha-1,3-mannosyltransferase: Alg3 (117717519).
(9) (GlcNAc)2 (Man)6 (PP-Dol)1 => (GlcNAc)2 (Man)7 (PP-Dol)1. Dolichyl phosphate D-mannose + G10595 <=> Dolichyl phosphate + G10596 (R06259, EC 2.4.1.259). Catalysed by alpha-1,2-mannosyltransferase: Alg9 (143439185).
(10) (GlcNAc)2 (Man)7 (PP-Dol)1 => (GlcNAc)2 (Man)8 (PP-Dol)1. Dolichyl phosphate D-mannose + G10596 <=> Dolichyl phosphate + G10597 (R06260, EC 2.4.1.260). Catalysed by alpha-1,6-mannosyltransferase: Alg12 (117718595).
(11) (GlcNAc)2 (Man)8 (PP-Dol)1 => (GlcNAc)2 (Man)9 (PP-Dol)1. Dolichyl phosphate D-mannose + G10597 <=> Dolichyl phosphate + G00007 (R06261, EC 2.4.1.261). Catalysed by alpha-1,2-mannosyltransferase: Alg9.
(12) From the substrate of step 1: Dolichyl phosphate => Dolichyl beta-D-glucosyl phosphate. UDP-glucose + Dolichyl phosphate <=> UDP + Dolichyl beta-D-glucosyl phosphate (R01005, EC 2.4.1.117). Catalysed by dolichyl-phosphate beta-glucosyltransferase: Alg5 (117707841).
(13) Dolichyl beta-D-glucosyl phosphate + (GlcNAc)2 (Man)9 (PP-Dol)1 => (Glc)1 (GlcNAc)2 (Man)9 (PP-Dol)1. Dolichyl D-glucosyl phosphate + G00007 <=> Dolichyl phosphate + G10598 (R06262, EC 2.4.1.267). Catalysed by alpha-1,3-glucosyltransferase: Alg6 (117708221).
(14) (Glc)1 (GlcNAc)2 (Man)9 (PP-Dol)1 => (Glc)2 (GlcNAc)2 (Man)9 (PP-Dol)1. Dolichyl D-glucosyl phosphate + G10598 <=> Dolichyl phosphate + G10599 (R06263, EC 2.4.1.265). Catalysed by alpha-1,3-glucosyltransferase: Alg8 (117694794).
(15) (Glc)2 (GlcNAc)2 (Man)9 (PP-Dol)1 => (Glc)3 (GlcNAc)2 (Man)9 (PP-Dol)1. Dolichyl D-glucosyl phosphate + G10599 <=> Dolichyl phosphate + G00008 (R06264, EC 2.4.1.256). Catalysed by alpha-1,2-glucosyltransferase: Alg10 (117718621).

N-glycan biosynthesis, complex type (module M00075, complete in this genome)
(1) (GlcNAc)3 (Man)5 (Asn)1 => (GlcNAc)3 (Man)3 (Asn)1. G00013 + 2 H2O <=> G00014 + 2 alpha-D-Mannose (R05984, EC 3.2.1.114). Catalysed by alpha-mannosidase II: Man2a2 (117707782), Man2a1 (117722464).
(2) (GlcNAc)3 (Man)3 (Asn)1 => (GlcNAc)4 (Man)3 (Asn)1. UDP-N-acetyl-D-glucosamine + G00014 <=> UDP + G00015 (R05985, EC 2.4.1.143). Catalysed by alpha-1,6-mannosyl-glycoprotein beta-1,2-N-acetylglucosaminyltransferase: Mgat2 (117716807).
(3) (GlcNAc)4 (Man)3 (Asn)1 => (GlcNAc)5 (Man)3 (Asn)1. UDP-N-acetyl-D-glucosamine + G00015 <=> UDP + G00019 (R05986, EC 2.4.1.144). Catalysed by beta-1,4-mannosyl-glycoprotein beta-1,4-N-acetylglucosaminyltransferase: Mgat3 (117719017).
(4) From the product of step 2: (GlcNAc)4 (Man)3 (Asn)1 => (GlcNAc)5 (Man)3 (Asn)1. UDP-N-acetyl-D-glucosamine + G00015 <=> UDP + G00020 (R05987, EC 2.4.1.145). Catalysed by alpha-1,3-mannosylglycoprotein beta-1,4-N-acetylglucosaminyltransferase A/B: Mgat4b (117711559), Mgat4a (117722568), Mgat4d (117723100).
(5) (GlcNAc)5 (Man)3 (Asn)1 => (GlcNAc)6 (Man)3 (Asn)1. UDP-N-acetyl-D-glucosamine + G00020 <=> UDP + G00021 (R05991, EC 2.4.1.155). Catalysed by alpha-1,3(6)-mannosylglycoprotein beta-1,6-N-acetyl-glucosaminyltransferase: Mgat5 (117716135); mannosyl alpha-1,6-glycoprotein beta-1,6-N-acetyl-glucosaminyltransferase, isozyme B: Mgat5b (117711687).
(6) (GlcNAc)6 (Man)3 (Asn)1 => (GlcNAc)7 (Man)3 (Asn)1. UDP-N-acetyl-D-glucosamine + G00021 <=> UDP + G00022 (R05992, EC 2.4.1.201). Catalysed by alpha-1,3-mannosylglycoprotein beta-1,4-N-acetylglucosaminyltransferase C: Mgat4c (143436139).
(7) From the product of step 2: (GlcNAc)4 (Man)3 (Asn)1 => Core fucose. GDP-L-fucose + G00015 <=> GDP + Core fucose (R05988, EC 2.4.1.68). Catalysed by glycoprotein 6-alpha-L-fucosyltransferase: Fut8 (143437068).
(8) Core fucose => (Gal)2 (GlcNAc)4 (LFuc)1 (Man)3 (Asn)1. 2 UDP-D-galactose + Core fucose <=> 2 UDP + G00017 (R05989, EC 2.4.1.38). Catalysed by beta-1,4-galactosyltransferase 1: B4galt1 (117708230); beta-1,4-galactosyltransferase 2: B4galt2 (117709450); beta-1,4-galactosyltransferase 3: B4galt3 (117721491).
(9) (Gal)2 (GlcNAc)4 (LFuc)1 (Man)3 (Asn)1 => DS 3. 2 CMP-N-acetylneuraminate + G00017 <=> 2 CMP + DS 3 (R05990, EC 2.4.3.1). Catalysed by beta-galactoside alpha-2,6-sialyltransferase (sialyltransferase 1): St6gal1 (117717893).

N-glycan precursor trimming (module M00073, complete in this genome)
(1) (Glc)3 (GlcNAc)2 (Man)9 (Asn)1 => (Glc)2 (GlcNAc)2 (Man)9 (Asn)1. H2O + G00009 <=> beta-D-Glucose + G00171 (R05979, EC 3.2.1.106). Catalysed by mannosyl-oligosaccharide glucosidase: Mogs (117715496).
(2) (Glc)2 (GlcNAc)2 (Man)9 (Asn)1 => (Glc)1 (GlcNAc)2 (Man)9 (Asn)1. H2O + G00171 <=> D-Glucose + G00010 (R05980, EC 3.2.1.207). Catalysed by mannosyl-oligosaccharide alpha-1,3-glucosidase: Ganab (117705415).
(3) (Glc)1 (GlcNAc)2 (Man)9 (Asn)1 => (GlcNAc)2 (Man)9 (Asn)1. H2O + G00010 <=> D-Glucose + G00011 (R05981, EC 3.2.1.207). Catalysed by mannosyl-oligosaccharide alpha-1,3-glucosidase: Ganab.
(4) (GlcNAc)2 (Man)9 (Asn)1 => (GlcNAc)2 (Man)8 (Asn)1. H2O + G00011 <=> D-Mannose + G10694 (R06722, EC 3.2.1.209). Catalysed by endoplasmic reticulum Man9GlcNAc2 1,2-alpha-mannosidase: Man1b1 (117710801).
(5) (GlcNAc)2 (Man)8 (Asn)1 => (GlcNAc)2 (Man)5 (Asn)1. G10694 + 3 H2O <=> G00012 + 3 D-Mannose (R12479, EC 3.2.1.113). Catalysed by mannosyl-oligosaccharide alpha-1,2-mannosidase: Man1a2 (117706667), Man1c1 (117708544), Man1a1 (117724555).

Further reactions
(Glc)3 (GlcNAc)2 (Man)9 (PP-Dol)1 + Protein asparagine => Dolichyl diphosphate + (Glc)3 (GlcNAc)2 (Man)9 (Asn)1. Protein asparagine + G00008 <=> Dolichyl diphosphate + G00009 (R05976, EC 2.4.99.18). Catalysed by dolichyl-diphosphooligosaccharide---protein glycosyltransferase subunit 4: Ost4 (117716928); dolichyl-diphosphooligosaccharide---protein glycosyltransferase: Stt3b (117693303), Stt3a (117699123), Stt3a (143438960); dolichyl-diphosphooligosaccharide---protein glycosyltransferase subunit 1 (ribophorin I): Rpn1 (117715128); dolichyl-diphosphooligosaccharide---protein glycosyltransferase subunit 2 (ribophorin II): Rpn2 (117702915); dolichyl-diphosphooligosaccharide---protein glycosyltransferase subunit DAD1/OST2: Dad1 (117705366); dolichyl-diphosphooligosaccharide---protein glycosyltransferase subunit DDOST/WBP1: Ddost (117709332); dolichyl-diphosphooligosaccharide---protein glycosyltransferase subunit MAGT1/TUSC3: Magt1 (117694400), Tusc3 (117721987); oligosaccharyltransferase complex subunit OSTC: Ostc (117707797); transmembrane protein 258: 117693416, Tmem258 (117693745), 117698764; dolichyl-diphosphooligosaccharide--protein glycosyltransferase subunit KCP2: Krtcap2 (117706941).
Dolichol => Dolichyl phosphate. CTP + Dolichol <=> CDP + Dolichyl phosphate (R01018, EC 2.7.1.108). Catalysed by dolichol kinase: Dolk (117702654).
GDP-mannose + Dolichyl phosphate => Dolichyl phosphate D-mannose. GDP-mannose + Dolichyl phosphate <=> GDP + Dolichyl phosphate D-mannose (R01009, EC 2.4.1.83). Catalysed by dolichol-phosphate mannosyltransferase: Dpm1 (117703367); dolichol phosphate-mannose biosynthesis regulatory protein: Dpm2 (117702585); dolichol-phosphate mannosyltransferase subunit 3: Dpm3 (117707201).
(GlcNAc)2 (Man)5 (Asn)1 => (GlcNAc)3 (Man)5 (Asn)1. UDP-N-acetyl-D-glucosamine + G00012 <=> UDP + G00013 (R05983, EC 2.4.1.101). Catalysed by alpha-1,3-mannosyl-glycoprotein beta-1,2-N-acetylglucosaminyltransferase: Mgat1 (117710767).
Dolichyl diphosphate => Dolichyl phosphate. Dolichyl diphosphate + H2O <=> Dolichyl phosphate + Orthophosphate (R01004, EC 3.6.1.43). Catalysed by dolichyldiphosphatase: Dolpp1 (117703513).
Polyprenol => Dolichol. Dolichol + NADP+ <=> Polyprenol + NADPH + H+ (R12299, EC 1.3.1.94). Catalysed by 3-oxo-5-alpha-steroid 4-dehydrogenase 3 / polyprenol reductase: Srd5a3 (117713183).
Polyprenol => ditrans,polycis-Polyprenal. Polyprenol + NAD+ <=> ditrans,polycis-Polyprenal + NADH + H+ (R13402, EC 1.1.1.441). Catalysed by polyprenol dehydrogenase [NAD(P)H]: Dhrsx (117695844), 143437358.
ditrans,polycis-Polyprenal => Dolichal. Dolichal + NADP+ <=> ditrans,polycis-Polyprenal + NADPH + H+ (R13444, EC 1.3.1.94). Catalysed by 3-oxo-5-alpha-steroid 4-dehydrogenase 3 / polyprenol reductase: Srd5a3.
Dolichal => Dolichol. Dolichol + NADP+ <=> Dolichal + NADPH + H+ (R13403, EC 1.1.1.441). Catalysed by polyprenol dehydrogenase [NAD(P)H]: Dhrsx, 143437358.

Interactions and regulation (reference wiring, genes placed by orthology)
Man1b1 is linked to Man1a2/Man1c1/Man1a1 (relation type not given).
Man1a2/Man1c1/Man1a1 is linked to Mgat1 (relation type not given).

Other genes on the map
St6gal2 (117722546): beta-galactoside alpha-2,6-sialyltransferase 2 [K00779; EC 2.4.3.1]

Modules complete in this genome
N-glycan precursor biosynthesis (M00055)
N-glycosylation by oligosaccharyltransferase (M00072)
N-glycan precursor trimming (M00073)
N-glycan biosynthesis, complex type (M00075)
